MapMan bin: Protein homeostasis > autophagy > phagophore expansion > ATG8-phosphatidylethanolamine conjugation system > ubiquitin-fold protein (ATG8)
Species: Gossypium hirsutum
Database: MapMan bin assignment (PLAZA 5.0)
Identifier: 19.3.3.4.1
Parent bin: Protein homeostasis > autophagy > phagophore expansion > ATG8-phosphatidylethanolamine conjugation system

Genes assigned to this bin (21):
- Gohir.A02G057500
- Gohir.A03G008800
- Gohir.A05G170800
- Gohir.A08G030300
- Gohir.A08G136700
- Gohir.A09G068800
- Gohir.A09G195900
- Gohir.A10G012500
- Gohir.A11G106500
- Gohir.A12G157700
- Gohir.D02G063300
- Gohir.D03G162100
- Gohir.D05G173800
- Gohir.D08G041200
- Gohir.D08G157400
- Gohir.D09G068600
- Gohir.D09G190500
- Gohir.D10G012000
- Gohir.D11G111400
- Gohir.D12G160600
- Gohir.D13G088900
